Organism: Marinomonas arctica. Proteins placed by automatic annotation (unreviewed entries).

Member: tRNA (guanine(46)-N(7))-methyltransferase (EC 2.1.1.33). Genes: trmB (IBG28_17875, A0A7H1J4T8)
  guanosine(46) in tRNA + S-adenosyl-L-methionine = N(7)-methylguanosine(46) in tRNA + S-adenosyl-L-homocysteine [RHEA:42708]

Pathway: N(7)-methylguanine-tRNA biosynthesis (trna modification) in Marinomonas arctica.
